L-methionine biosynthesis via de novo pathway in Flavobacterium haoranii

Class: Amino-acid biosynthesis. Proteins placed by automatic annotation (unreviewed entries).

Sub-pathway: L-homocysteine from O-succinyl-L-homoserine
Step 1 of 1. Genes: metZ (SAMN05444337_0633, A0A1M6DG03)
  O-succinyl-L-homoserine + hydrogen sulfide = L-homocysteine + succinate [RHEA:27826]

Sub-pathway: L-homoserine from L-aspartate
Step 1 of 3: aspartate kinase (EC 2.7.2.4). Genes: SAMN05444337_0739 (A0A1M6DTT5)
  L-aspartate + ATP = 4-phospho-L-aspartate + ADP [RHEA:23776]
Step 1 of 3: aspartate kinase (EC 2.7.2.4); homoserine dehydrogenase (EC 1.1.1.3). Genes: SAMN05444337_0634 (A0A1M6DG70), SAMN05444337_1679 (A0A1M6HXB4)
  L-aspartate + ATP = 4-phospho-L-aspartate + ADP [RHEA:23776]
  L-homoserine + NAD(+) = L-aspartate 4-semialdehyde + NADH + H(+) [RHEA:15757]
  L-homoserine + NADP(+) = L-aspartate 4-semialdehyde + NADPH + H(+) [RHEA:15761]
Step 2 of 3: aspartate-semialdehyde dehydrogenase (EC 1.2.1.11). Genes: asd (SAMN05444337_0763, A0A1M6DX75)
  L-aspartate 4-semialdehyde + phosphate + NADP(+) = 4-phospho-L-aspartate + NADPH + H(+) [RHEA:24284]

Sub-pathway: L-methionine from L-homocysteine (MetH route)
Step 1 of 1: methionine synthase (EC 2.1.1.13). Genes: SAMN05444337_0631 (A0A1M6DFM3)
  (6S)-5-methyl-5,6,7,8-tetrahydrofolate + L-homocysteine = (6S)-5,6,7,8-tetrahydrofolate + L-methionine [RHEA:11172]
